Organism: Triticum dicoccoides

Inferred computationally, by protein orthology, from the curated rice pathway; names of forms and residue numbers follow that pathway's proteins.

Steps in order:

Reaction 1: Adenosylmethionine decarboxylase
Inputs: AdoMet
Outputs: CO2 + dc-AdoMet
Location: cytosol
Enzyme or catalyst: Homologues of adenosinemethionine decarboxylase (LOC_Os04g42090), adenosylmethionine decarboxylase activity (EC 4.1.1.50)
Where:
  AdoMet = S-adenosyl-L-methionine zwitterion
  dc-AdoMet = S-adenosylmethioninaminium
  Homologues of adenosinemethionine decarboxylase (LOC_Os04g42090) = any of LOC119364786, LOC119355631
Next: step 2
Leads on, in another pathway, to: Spermine synthase

Reaction 2: Spermidine synthase
Inputs: Putrescine + dc-AdoMet
Outputs: MTAD + SPM
Location: cytosol
Enzyme or catalyst: spermidine synthase, spermidine synthase activity (EC 2.5.1.16)
Where:
  Putrescine = 1,4-butanediammonium
  MTAD = 5'-S-methyl-5'-thioadenosine
  SPM = spermidine(3+)
  spermidine synthase = any of Homologues of spermidine synthase (LOC_OS06G33710.1), Homologues of spermidine synthase (LOC_OS07G22600.1)
  Homologues of spermidine synthase (LOC_OS06G33710.1) = any of LOC119328176, LOC119342183
  Homologues of spermidine synthase (LOC_OS07G22600.1) = any of LOC119327715, LOC119331322, LOC119337561
Follows, from another pathway: N-carbamoylputrescine amidase

Genes (7): LOC119327715, LOC119328176, LOC119331322, LOC119337561, LOC119342183, LOC119355631, LOC119364786

These steps make up the pathway: Spermidine biosynthesis
Plant Reactome R-TDI-1119343; GO: spermidine biosynthetic process (GO:0008295)

Parent pathway: Amine and polyamine biosynthesis